Phosphonate and phosphinate metabolism in Eremothecium sinecaudum
Subsystem of ecModel_batch_curated (Yeast-Species-GEMs, ec_Eremothecium_sinecaudum_GEM), a genome-scale metabolic model of Eremothecium sinecaudum. It holds 18 reactions and 4 genes.

1. choline phosphate cytididyltransferase (r_0274), EC 2.7.7.15
   choline phosphate + CTP + H+ => CDP-choline + diphosphate  (cytoplasm)
   Genes: PCT1

2. phosphoethanolamine cytidyltransferase (r_0885), EC 2.7.7.14
   CTP + H+ + O-phosphoethanolamine => CDP-ethanolamine + diphosphate  (cytoplasm)
   Genes: ECT1

3. ethanolaminephosphotransferase (1-16:0, 2-16:1), ER membrane (r_2520), EC 2.7.8.1, 2.7.8.2
   diglyceride (1-16:0, 2-16:1) + CDP-ethanolamine => H+ + CMP + phosphatidylethanolamine (1-16:0, 2-16:1)  (endoplasmic reticulum membrane)
   Genes: EPT1

4. ethanolaminephosphotransferase (1-16:1, 2-16:1), ER membrane (r_2521), EC 2.7.8.1, 2.7.8.2
   diglyceride (1-16:1, 2-16:1) + CDP-ethanolamine => H+ + CMP + phosphatidylethanolamine (1-16:1, 2-16:1)  (endoplasmic reticulum membrane)
   Genes: EPT1

5. ethanolaminephosphotransferase (1-18:0, 2-16:1), ER membrane (r_2522), EC 2.7.8.1, 2.7.8.2
   diglyceride (1-18:0, 2-16:1) + CDP-ethanolamine => H+ + CMP + phosphatidylethanolamine (1-18:0, 2-16:1)  (endoplasmic reticulum membrane)
   Genes: EPT1

6. ethanolaminephosphotransferase (1-18:1, 2-16:1), ER membrane (r_2523), EC 2.7.8.1, 2.7.8.2
   diglyceride (1-18:1, 2-16:1) + CDP-ethanolamine => H+ + CMP + phosphatidylethanolamine (1-18:1, 2-16:1)  (endoplasmic reticulum membrane)
   Genes: EPT1

7. ethanolaminephosphotransferase (1-16:0, 2-18:1), ER membrane (r_2524), EC 2.7.8.1, 2.7.8.2
   diglyceride (1-16:0, 2-18:1) + CDP-ethanolamine => H+ + CMP + phosphatidylethanolamine (1-16:0, 2-18:1)  (endoplasmic reticulum membrane)
   Genes: EPT1

8. ethanolaminephosphotransferase (1-16:1, 2-18:1), ER membrane (r_2525), EC 2.7.8.1, 2.7.8.2
   diglyceride (1-16:1, 2-18:1) + CDP-ethanolamine => H+ + CMP + phosphatidylethanolamine (1-16:1, 2-18:1)  (endoplasmic reticulum membrane)
   Genes: EPT1

9. ethanolaminephosphotransferase (1-18:0, 2-18:1), ER membrane (r_2526), EC 2.7.8.1, 2.7.8.2
   diglyceride (1-18:0, 2-18:1) + CDP-ethanolamine => H+ + CMP + phosphatidylethanolamine (1-18:0, 2-18:1)  (endoplasmic reticulum membrane)
   Genes: EPT1

10. ethanolaminephosphotransferase (1-18:1, 2-18:1), ER membrane (r_2527), EC 2.7.8.1, 2.7.8.2
   diglyceride (1-18:1, 2-18:1) + CDP-ethanolamine => H+ + CMP + phosphatidylethanolamine (1-18:1, 2-18:1)  (endoplasmic reticulum membrane)
   Genes: EPT1

11. cholinephosphotransferase (1-16:0, 2-16:1), ER membrane (r_2528), EC 2.7.8.1, 2.7.8.2
   diglyceride (1-16:0, 2-16:1) + CDP-choline => H+ + CMP + phosphatidylcholine (1-16:0, 2-16:1)  (endoplasmic reticulum membrane)
   Genes: EPT1 or CPT1

12. cholinephosphotransferase (1-16:1, 2-16:1), ER membrane (r_2529), EC 2.7.8.1, 2.7.8.2
   diglyceride (1-16:1, 2-16:1) + CDP-choline => H+ + CMP + phosphatidylcholine (1-16:1, 2-16:1)  (endoplasmic reticulum membrane)
   Genes: EPT1 or CPT1

13. cholinephosphotransferase (1-18:0, 2-16:1), ER membrane (r_2530), EC 2.7.8.1, 2.7.8.2
   diglyceride (1-18:0, 2-16:1) + CDP-choline => H+ + CMP + phosphatidylcholine (1-18:0, 2-16:1)  (endoplasmic reticulum membrane)
   Genes: EPT1 or CPT1

14. cholinephosphotransferase (1-18:1, 2-16:1), ER membrane (r_2531), EC 2.7.8.1, 2.7.8.2
   diglyceride (1-18:1, 2-16:1) + CDP-choline => H+ + CMP + phosphatidylcholine (1-18:1, 2-16:1)  (endoplasmic reticulum membrane)
   Genes: EPT1 or CPT1

15. cholinephosphotransferase (1-16:0, 2-18:1), ER membrane (r_2532), EC 2.7.8.1, 2.7.8.2
   diglyceride (1-16:0, 2-18:1) + CDP-choline => H+ + CMP + phosphatidylcholine (1-16:0, 2-18:1)  (endoplasmic reticulum membrane)
   Genes: EPT1 or CPT1

16. cholinephosphotransferase (1-16:1, 2-18:1), ER membrane (r_2533), EC 2.7.8.1, 2.7.8.2
   diglyceride (1-16:1, 2-18:1) + CDP-choline => H+ + CMP + phosphatidylcholine (1-16:1, 2-18:1)  (endoplasmic reticulum membrane)
   Genes: EPT1 or CPT1

17. cholinephosphotransferase (1-18:0, 2-18:1), ER membrane (r_2534), EC 2.7.8.1, 2.7.8.2
   diglyceride (1-18:0, 2-18:1) + CDP-choline => H+ + CMP + phosphatidylcholine (1-18:0, 2-18:1)  (endoplasmic reticulum membrane)
   Genes: EPT1 or CPT1

18. cholinephosphotransferase (1-18:1, 2-18:1), ER membrane (r_2535), EC 2.7.8.1, 2.7.8.2
   diglyceride (1-18:1, 2-18:1) + CDP-choline => H+ + CMP + phosphatidylcholine (1-18:1, 2-18:1)  (endoplasmic reticulum membrane)
   Genes: EPT1 or CPT1